A KEGG organism pathway
Organism: Sedimenticola thiotaurini (Prokaryotes > Bacteria > other Gammaproteobacteria > Sedimenticola)
The steps and any description are KEGG's general ones. This genome's genes are matched to them by orthology.

Reaction sequence 1
1. Acetyl-CoA <=> Acetyl phosphate. Acetyl-CoA + Orthophosphate <=> CoA + Acetyl phosphate (R00230, EC 2.3.1.8). Catalysed by phosphate acetyltransferase: AAY24_12980; phosphate acetyltransferase: AAY24_01315.
2. Acetyl phosphate <=> Acetate. ATP + Acetate <=> ADP + Acetyl phosphate (R00315, EC 2.7.2.1). Catalysed by acetate kinase: AAY24_01310.

Further reactions
- L-Cysteate => Taurine. L-Cysteate <=> Taurine + CO2 (R01682, EC 4.1.1.15). Catalysed by glutamate decarboxylase: AAY24_00955.
- L-Glutamate => 2-Oxoglutarate. L-Glutamate + NAD+ + H2O <=> 2-Oxoglutarate + Ammonia + NADH + H+ (R00243, EC 1.4.1.2). Catalysed by glutamate dehydrogenase: AAY24_06460.
- Taurine => 5-L-Glutamyl-taurine. (5-L-Glutamyl)-peptide + Taurine <=> Peptide + 5-L-Glutamyl-taurine (R01687, EC 2.3.2.2). Catalysed by gamma-glutamyltranspeptidase / glutathione hydrolase: AAY24_12095, AAY24_16415.
- L-Alanine <=> Pyruvate. L-Alanine + NAD+ + H2O <=> Pyruvate + Ammonia + NADH + H+ (R00396, EC 1.4.1.1). Catalysed by alanine dehydrogenase: AAY24_17540.
- 3-Sulfino-L-alanine => Hypotaurine. 3-Sulfino-L-alanine <=> Hypotaurine + CO2 (R02466, EC 4.1.1.15). Catalysed by glutamate decarboxylase: AAY24_00955.

The pathway described above: Taurine and hypotaurine metabolism - Sedimenticola thiotaurini
KEGG pathway seds00430
Class: Metabolism > Metabolism of other amino acids

Modules complete in this genome
- Phosphate acetyltransferase-acetate kinase pathway, acetyl-CoA => acetate (M00579)
